# ITGB3
Organism: Bos taurus

Receptors in cell-cell communication lists:
1. THY1: listed by ConnectomeDB2025; inferred from the human pair; PMID 29212879